Pathway: Vibrio cholerae infection - Legionella longbeachae
KEGG pathway llo05110
Organism: Legionella longbeachae (Prokaryotes > Bacteria > other Gammaproteobacteria > Legionella)
Projected from a reference pathway through KEGG orthologs, so not all of it need apply to this organism.
Class: Human Diseases > Infectious disease: bacterial

Cholera toxin (CTX) is one of the main virulence factors of Vibrio cholerae. Once secreted, CTX B-chain (CTXB) binds to ganglioside GM1 on the surface of the host's cells. After binding takes place, the entire CTX complex is carried from plasma membrane (PM) to endoplasmic reticulum (ER). In the ER, the A-chain (CTXA) is recognized by protein disulfide isomerase (PDI), unfolded, and delivered to the membrane where the membrane-associated ER-oxidase, Ero1, oxidizes PDI to release the CTXA into the protein-conducting channel, Sec61. CTXA is then retro-translocated to the cytosol and induces water and electrolyte secretion by increasing cAMP levels via adenylate cyclase (AC) to exert toxicity. Other than CTX, Vibrio cholerae generates several toxins that are perilous to eukaryotic cells. Zonula occludens toxin (ZOT) causes tight junction disruption through protein kinase C-dependent actin polymerization. RTX toxin (RtxA) causes actin depolymerization by covalently cross-linking actin monomers into dimers, trimers, and higher multimers. Vibrio cholerae cytolysin (VCC) is an important pore-forming toxin. The assembly of VCC anion channels in cells cause vacuolization and lysis.

Genes
  LLO_0045: putative zinc metalloproteinase precursor [K08604; EC 3.4.24.25]
